EMBL GEMs Arcanobacterium urinimassiliense Marseille P3248: Exchange and demand reactions
Organism: Arcanobacterium urinimassiliense Marseille P3248
115 reactions.

Boundary reactions, extracellular space, both ways: (S)-Propane-1,2-diol; D-Glucose; H2O; Meso-2,6-Diaminoheptanedioate; H+; 2-Phosphoglycolate; L-Leucine; L-alanine-D-glutamate-meso-2,6-diaminoheptanedioate; L-Alanine; Chloride; L-alanine-D-glutamate-meso-2,6-diaminoheptanedioate-D-alanine; Dextrin; L-Arabinose; L Arabinitol; 4-Aminobutanoate; Acetaldehyde; Phosphate; Acetyl-cystine-bimane; Adenosine; Inosine; Ammonium; Adenine; D-Alanyl-D-alanine; D-Alanine; L-Glutamine; Glycine; L-Serine; L-Arginine; Cys-Gly; Maltose; Amylose (n=300 repeat units, alpha-1,4-glc); N-Acetyl-D-glucosamine(anhydrous)N-Acetylmuramic acid; Fe3+; L-Lysine; L-Phenylalanine; Potassium; L-Proline; Beta-Alanine; Bimane; Benzoate; Calcium; L-Citrulline; Magnesium; Mn2+; Co2+; Zinc; Succinate; Cold adapted KDO(2)-lipid (A); CO2; Coenzyme A; Cytosine; Cu2+; O2; Deoxyadenosine; D-Serine; Ethanolamine; Fe2+; Enterochelin; Fe-enterobactin; Folate; Fumarate; D-Galactose; D-Gluconate; D-Glucuronate; Glycine betaine; Glycogen (n=1500 repeat units) (glc alpha 1,4/6 glc); Guanosine; Guanine; Hydrogen sulfide; Protoheme; L-Histidine; 4-Hydroxyphenylacetate; Hypoxanthine; L-Idonate; L-Isoleucine; Indole; Myo-Inositol; Lactose; L-Lactate; Maltoheptaose; Two linked disacharide pentapeptide murein units (uncrosslinked, middle of chain); Two disacharide linked murein units, pentapeptide crosslinked tetrapeptide (A2pm->D-ala) (middle of chain); Two disacharide linked murein units, pentapeptide corsslinked tripeptide (A2pm->A2pm) (middle of chain); Three linked disacharide pentapeptide murein units (uncrosslinked, middle of chain); Three disacharide linked murein units (pentapeptide crosslinked tetrapeptide (A2pm->D-ala) tetrapeptide corsslinked tetrapeptide (A2pm->D-ala)) (middle of chain); Melibiose; L-Methionine; Undecaprenyl-diphospho-N-acetylmuramoyl-(N-acetylglucosamine)-L-ala-D-glu-meso-2,6-diaminopimeloyl-D-ala-D-ala; Undecaprenyl diphosphate; Nicotinate; NMN; Nitrite; Nitrate; Undecaprenyl diphosphate galactose-rhamnose-mannose-abequose-acetyl; (R)-Pantothenate; Pyruvate; L-Tryptophan; L-Tyrosine; L-Valine; Raffinose; D-Ribose; Salmochelin-S4-Fe-III; Salmochelin-S4; D-Sorbitol; Sucrose; Thiamin; Thymine; Trimethylamine; Trimethylamine N-oxide; Tetradecenoate (n-C14:1); Uracil; Xanthosine; D-Xylose.
Boundary reactions, cytosol, leaves the system: 4-Hydroxy-benzyl alcohol; Siroheme.